Organism: Glycine max
Source: MapMan bin assignment (MapMan store resource 533)

Envelope to bridging (4):
LOC100782340 LOC100820627 LOC102659858 LOC102662858

Movement (9):
- LOC100792338 (WPP domain-interacting tail-anchored protein 1)
- LOC100788571 (WPP domain-interacting tail-anchored protein 2)
- LOC100810969 (WPP domain-interacting tail-anchored protein 1)
- LOC100796587 (SUN domain-containing protein 1)
- LOC100813866 (SUN domain-containing protein 1)
- LOC100780055 (WPP domain-interacting tail-anchored protein 1)
- LOC100781757 (WPP domain-interacting protein 2)
- LOC100784341 (WPP domain-interacting tail-anchored protein 2)
- LOC100794612 (WPP domain-interacting protein 2)

Shape determination (18):
LOC100777398 LOC100798343 LOC100802673 glyma.01g090100 LOC100783254 LOC100804453 LOC100816589 LOC100786015 LOC100793383 LOC100801201 LOC102668828 glyma.01g196400 LOC100783880 LOC100805595 LOC100786657 LOC100788558 LOC100799206 LOC100803601

MapMan bin: Cytoskeleton organisation > nuclear dynamics
Identifier: 20.4
Parent bin: Cytoskeleton organisation
Child terms with annotated genes: Cytoskeleton organisation > nuclear dynamics > nuclear envelope to cytoskeleton bridging (4); Cytoskeleton organisation > nuclear dynamics > nuclear movement (9); Cytoskeleton organisation > nuclear dynamics > nuclear shape determination (18)
